Organism: Subtercola vilae. Proteins placed by automatic annotation (unreviewed entries).

Sub-pathway: UDP-alpha-D-glucuronate from UDP-alpha-D-glucose
Step 1 of 1: UDP-glucose 6-dehydrogenase (EC 1.1.1.22). Genes: D4765_10970 (A0A4T2BVI3)
  UDP-alpha-D-glucose + 2 NAD(+) + H2O = UDP-alpha-D-glucuronate + 2 NADH + 3 H(+) [RHEA:23596]

Pathway: UDP-alpha-D-glucuronate biosynthesis (nucleotide-sugar biosynthesis) in Subtercola vilae.
